Organism: Rattus norvegicus (translated from human by orthology)
Evidence: text mining, prediction, high-throughput screens or automatic expansion of pathway diagrams; not curated as such by hand

Text-mined or predicted regulation:
- Src (Proto-oncogene tyrosine-protein kinase Src) acts on [this gene product] [REACH, Sparser; PMID 28049762, 28716898, 29753725, 34660604]
- Gsk3b acts on [this gene product] [REACH, Sparser; PMID 21145761, 30101190]
- A6HL40 acts on [this gene product] [REACH; PMID 25939384]
- A6J802 acts on [this gene product] [Sparser; PMID 28159912]
- A6JNT8 acts on [this gene product] [REACH; PMID 34660604]
- Adam17 acts on [this gene product] [Sparser; PMID 23396211]
- Card10 acts on [this gene product] [REACH; PMID 31792381]
- Csnk2a2 acts on [this gene product] [NetworKIN; PMID 17570479]
- Il1a (Interleukin-1 alpha) acts on [this gene product] [RLIMS-P; PMID 19307177]
- Kcnma1 acts on [this gene product] [REACH; PMID 32034138]
- Pink1 (Serine/threonine-protein kinase PINK1, mitochondrial) acts on [this gene product] [REACH, Sparser; PMID 28401475]
- Prkn acts on [this gene product] [Sparser; PMID 26365381]
- Ulk1 acts on [this gene product] [REACH, Sparser; PMID 29425491]
- Irf3 induces transcription of [this gene product] [ExTRI; PMID 18636086, 20304918, 23843640]
- A6HC66 regulates transcription of [this gene product] [ARACNe-GTEx, HTRIdb, PAZAR, DoRothEA confidence D; PMID 19828020]
- A6HI87 induces transcription of [this gene product] [ExTRI; PMID 20304918]
- Sp1 (Transcription factor Sp1) induces transcription of [this gene product] [ExTRI; PMID 16478973]
- Transcription factors without a cited paper, each regulates transcription of [this gene product]: Bach2 [HOCOMOCO, JASPAR, ReMap, DoRothEA confidence C]; E2f4, Ets1, Fos, Gata2, Gata3, Tal1, Tfap2c, Tp53 [PAZAR, DoRothEA confidence D]; Mitf [JASPAR, PAZAR, DoRothEA confidence C]

Target: A6IH00
Identifier: A6IH00